Methylglyoxal degradation in Halospina denitrificans

Class: Secondary metabolite metabolism. Proteins placed by automatic annotation (unreviewed entries).

Sub-pathway: (R)-lactate from methylglyoxal
Step 1 of 2: lactoylglutathione lyase (EC 4.4.1.5). Genes: DES49_0294 (A0A4R7K1H2)
  (R)-S-lactoylglutathione = methylglyoxal + glutathione [RHEA:19069]
Step 2 of 2: hydroxyacylglutathione hydrolase (EC 3.1.2.6). Genes: gloB (DES49_1619, A0A4R7JVR1)
  an S-(2-hydroxyacyl)glutathione + H2O = a 2-hydroxy carboxylate + glutathione + H(+) [RHEA:21864]
